Lipoate biosynthesis in Phycicoccus endophyticus JCM 31784

Genome GCF_014395645.1 (Actinomycetota); 2 of 3 orthologous groups present.

- LipA, Lipoate synthase (COG0320; EC 2.8.1.8): H9L10_RS07090 (WP_166105077.1, 341 aa)
  [[Fe-S] cluster scaffold protein carrying a second [4Fe-4S](2+) cluster] + N(6)-octanoyl-L-lysyl-[protein] + 2 oxidized [2Fe-2S]-[ferredoxin] + 2 S-adenosyl-L-methionine + 4 H(+) = [[Fe-S] cluster scaffold protein] + N(6)-[(R)-dihydrolipoyl]-L-lysyl-[protein] + 4 Fe(3+) + 2 hydrogen sulfide + 2 5'-deoxyadenosine + 2 L-methionine + 2 reduced [2Fe-2S]-[ferredoxin]
- LipB, Lipoate-protein ligase B (COG0321; EC 2.3.1.181): H9L10_RS07085 (WP_166105074.1, 212 aa)
  octanoyl-[ACP] + L-lysyl-[protein] = N(6)-octanoyl-L-lysyl-[protein] + holo-[ACP] + H(+)
Not found in this genome: LplA (COG0095)
